Organism: Corchorus capsularis
Source: CcapsularisCyc enzyme list, placed on PMN pathways by enzyme name (computationally predicted pathway/genome database)

Steps:
1. phosphoenolpyruvate + D-erythrose 4-phosphate + H2O => 3-deoxy-D-arabino-heptulosonate 7-phosphate + phosphate (EC 2.5.1.54)
   enzyme: 3-deoxy-7-phosphoheptulonate synthase, encoded by CCACVL1_14361, CCACVL1_05982, CCACVL1_05266
2. 3-deoxy-D-arabino-heptulosonate 7-phosphate => 3-dehydroquinate + phosphate (EC 4.2.3.4)
   enzyme: 3-dehydroquinate synthase, encoded by CCACVL1_27003
3. 3-dehydroquinate => H2O + 3-dehydroshikimate (EC 4.2.1.10)
   enzyme: 3-dehydroquinate dehydratase, encoded by CCACVL1_28390, CCACVL1_25495, CCACVL1_13884
4. H+ + 3-dehydroshikimate + NADPH => shikimate + NADP+ (EC 1.1.1.25)
   enzyme: shikimate dehydrogenase, encoded by CCACVL1_28390, CCACVL1_27463, CCACVL1_25495, CCACVL1_07253, CCACVL1_13884
5. shikimate + ATP => H+ + shikimate 3-phosphate + ADP (EC 2.7.1.71)
   enzyme: shikimate kinase, encoded by CCACVL1_26873
6. shikimate 3-phosphate + phosphoenolpyruvate => 5-enolpyruvoyl-shikimate 3-phosphate + phosphate (EC 2.5.1.19)
   enzyme: 3-phosphoshikimate 1-carboxyvinyltransferase, encoded by CCACVL1_14292
7. 5-enolpyruvoyl-shikimate 3-phosphate => phosphate + chorismate (EC 4.2.3.5)
   enzyme: chorismate synthase, encoded by CCACVL1_18182, CCACVL1_11876, CCACVL1_04489, CCACVL1_04490

Genes (15): CCACVL1_14361, CCACVL1_05982, CCACVL1_05266, CCACVL1_27003, CCACVL1_28390, CCACVL1_25495, CCACVL1_13884, CCACVL1_27463, CCACVL1_07253, CCACVL1_26873, CCACVL1_14292, CCACVL1_18182, CCACVL1_11876, CCACVL1_04489, CCACVL1_04490

This is the pathway chorismate biosynthesis I

Identifier: ARO-PWY
Synonyms: aromatic amino acid biosynthesis; shikimate pathway
Pathway class: Chorismate Biosynthesis
Sub-pathways: chorismate biosynthesis from 3-dehydroquinate; 3-dehydroquinate biosynthesis I
Linked pathways: D-erythrose 4-phosphate -> pentose phosphate pathway (non-oxidative branch)
Evidence in the reference record: computational

Summary (from the reference record of this pathway):
Chorismate is an important intermediate that leads to the biosyntrhesis of several essential metabolites, including the aromatic amino acids L-phenylalanine, L-tyrosine and L-tryptophan, vitamins E and K, ubiquinone and certain siderophores [PMID 4200844, 2279393]. In this pathway, which is often referred to as the shikimate pathway, chorismate is synthesized from the central metabolite D-erythrose 4-phosphate. The pathway is found in prokaryotes (mostly bacteria) and several eukaryotes, including ascomycete fungi, apicomplexans, plants and algae [PMID 16963634]. The presence of the pathway in many parasites and pathogens, but not in metazoa, makes it a prime drug target [PMID 17348836]. The broad-spectrum systemic herbicide glyphosate, which is used to kill weeds (known best under the tradename Roundup) is an inhibitor of the enzyme 5-enolpyruvylshikimate-3-phosphate synthase (EC 2.5.1.19), which catalyzes a reaction in the pathway (the condensation of shikimate 3-phosphate and phosphoenolpyruvate to form 5-enolpyruvoyl-shikimate 3-phosphate). The organization and structure of the shikimate pathway enzymes varies between taxonomic groups [PMID 2824247], with a differential distribution of fused genes. In most prokaryotes the seven shikimate pathway enzymes are encoded as separate polypeptides. The plant enzymes (which are nucleus encoded, but assumed to function within the plastid) are also encoded as separate polypeptides, with the exception of AroD and AroE that have fused to a single bifunctional polypeptide. In contrast, all fungi, as well as the apicomplexan Toxoplasma gondii, possess a pentafunctional supergene which includes conserved domains homologous to the genes (in fusion order) AroB, AroA, AroL/K, AroD, and AroE [PMID 2825635, 14711585]. In Escherichia coli, the first reaction in the pathway is catalyzed by three separate enzymes, each of which is subject to feedback inhibition by one of the three amino acids that are synthesized from chorismate - L-phenylalanine, L-tyrosine and L-tryptophan. The enzyme subject to regulation by tryptophan (encoded by aroH) cannot be inhibited more than 60 percent, ensuring that sufficient enzymatic activity is present to permit synthesis of the other four metabolites synthesized from chorismate even in the presence of all three amino acids.
